Starch and sucrose metabolism in Xiangella phaseoli CGMCC 4 7038
Subsystem of EMBL GEMs Xiangella phaseoli CGMCC 4 7038, a genome-scale metabolic model of Xiangella phaseoli CGMCC 4 7038. It holds 3 reactions and 3 genes.
The model file names no subsystems; reactions are grouped by the subsystem or pathway that their identifiers have in BiGG, VMH, KEGG or MetaCyc, so a group may be only a fragment of its pathway.

1. Beta-glucosidase (BGLA), EC 3.2.1.74
   H2O + Cellobiose -> 2 D-Glucose  (cytosol)
   Genes: WP_092380188.1

2. Alpha glucosidase (MALT), EC 3.2.1.20
   H2O + Maltose -> 2 D-Glucose  (cytosol)
   Genes: WP_092377760.1

3. Maltose phosphorylase (MPL), EC 2.4.1.8
   Maltose + Phosphate -> D-Glucose + Beta D Glucose 1 phosphate  (cytosol)
   Genes: WP_092380919.1

Genes: WP_092380188.1, WP_092377760.1, WP_092380919.1